Acetyl-CoA biosynthesis in Bifiguratus adelaidae

Class: Metabolic intermediate biosynthesis. Proteins placed by automatic annotation (unreviewed entries).

Sub-pathway: acetyl-CoA from acetate
Step 1 of 2: acetate kinase (EC 2.7.2.1). Genes: BZG36_05519 (A0A261XTH6)
  acetate + ATP = acetyl phosphate + ADP [RHEA:11352]
